Organism: Chlamydomonas reinhardtii
Source: MapMan bin assignment (MapMan 3, JGI v5.5)

Aromatic aa (1):
CHLRE_08g368950v5

MapMan bin: Co-factor and vitamine metabolism > folate and vitamine K;amino acid metabolism > synthesis
Parent bin: Co-factor and vitamine metabolism > folate and vitamine K;amino acid metabolism
Child terms with annotated genes: Co-factor and vitamine metabolism > folate and vitamine K;amino acid metabolism > synthesis > aromatic aa (1)
